EMBL GEMs Bosea vaviloviae SD260: Murein Biosynthesis
Organism: Bosea vaviloviae SD260
12 reactions and 9 genes.
The model file names no subsystems; reactions are grouped by the subsystem or pathway that their identifiers have in BiGG, VMH, KEGG or MetaCyc, so a group may be only a fragment of its pathway.

1. N-Acetylneuraminate pyruvate-lyase (ACNPLYS), EC 2.5.1.56
   N-Acetyl-D-mannosamine + H2O + Phosphoenolpyruvate => N-Acetylneuraminate + Phosphate  (cytosol)

2. Murein D,D-carboxypeptidase (murein5p3p) (periplasm) (MDDCP5pp), EC 3.4.16.4
   H2O + Two linked disacharide pentapeptide and tripeptide murein units (uncrosslinked, middle of chain) => D-Alanine + Two linked disacharide tetrapeptide and tripeptide murein units (uncrosslinked, middle of chain)  (periplasm)
   Genes: WP_054209885.1 or WP_082365144.1 or WP_082365498.1

3. Murein polymerizing transglycosylase (MPTG)
   2 Undecaprenyl-diphospho-N-acetylmuramoyl-(N-acetylglucosamine)-L-ala-D-glu-meso-2,6-diaminopimeloyl-D-ala-D-ala [cytosol] => 2 H+ [cytosol] + 2 Undecaprenyl diphosphate [cytosol] + Two linked disacharide pentapeptide murein units (uncrosslinked, middle of chain) [periplasm]
   Genes: WP_054210242.1 or WP_054210730.1 or WP_054211307.1 or WP_082365292.1 or WP_082365426.1 or (WP_054209203.1 and WP_082365292.1) or (WP_054209203.1 and WP_082365426.1)

4. Murein crosslinking transpeptidase 1A:(A2pm->D-ala) (periplasm) (MCTP1App)
   Two linked disacharide pentapeptide murein units (uncrosslinked, middle of chain) => D-Alanine + Two disacharide linked murein units, pentapeptide crosslinked tetrapeptide (A2pm->D-ala) (middle of chain)  (periplasm)
   Genes: WP_082365426.1

5. Murein D,D-carboxypeptidase (murein5px4p) (periplasm) (MDDCP1pp), EC 3.4.16.4
   H2O + Two disacharide linked murein units, pentapeptide crosslinked tetrapeptide (A2pm->D-ala) (middle of chain) => D-Alanine + Two disacharide linked murein units, tetrapeptide corsslinked tetrapeptide (A2pm->D-ala) (middle of chain)  (periplasm)
   Genes: WP_054209885.1 or WP_082365144.1 or WP_082365498.1

6. Murein crosslinking transpeptidase 1B:(A2pm->A2pm) (periplasm) (MCTP1Bpp)
   Two linked disacharide pentapeptide murein units (uncrosslinked, middle of chain) => D-Alanyl-D-alanine + Two disacharide linked murein units, pentapeptide corsslinked tripeptide (A2pm->A2pm) (middle of chain)  (periplasm)
   Genes: WP_082365426.1

7. Murein L,D-carboxypeptidase (murein5px3p) (periplasm) (MLDCP3App), EC 3.4.17.13
   H2O + Two disacharide linked murein units, pentapeptide corsslinked tripeptide (A2pm->A2pm) (middle of chain) => D-Alanyl-D-alanine + Two disacharide linked murein units, tripeptide crosslinked tripeptide (A2pm->A2pm) (middle of chain)  (periplasm)

8. Murein D,D-carboxypeptidase (murein5p5p) (periplasm) (MDDCP3pp), EC 3.4.16.4
   H2O + Two linked disacharide pentapeptide murein units (uncrosslinked, middle of chain) => D-Alanine + Two linked disacharide pentapeptide and tetrapeptide murein units (uncrosslinked, middle of chain)  (periplasm)
   Genes: WP_054209885.1 or WP_082365144.1 or WP_082365498.1

9. Murein D,D-carboxypeptidase (murein5p4p) (periplasm) (MDDCP4pp), EC 3.4.16.4
   H2O + Two linked disacharide pentapeptide and tetrapeptide murein units (uncrosslinked, middle of chain) => D-Alanine + Two linked disacharide tetrapeptide murein units (uncrosslinked, middle of chain)  (periplasm)
   Genes: WP_054209885.1 or WP_082365144.1 or WP_082365498.1

10. Murein polymerizing transglycosylase 2 (three linked units) (MPTG2)
   Undecaprenyl-diphospho-N-acetylmuramoyl-(N-acetylglucosamine)-L-ala-D-glu-meso-2,6-diaminopimeloyl-D-ala-D-ala [cytosol] + Two linked disacharide pentapeptide murein units (uncrosslinked, middle of chain) [periplasm] => H+ [cytosol] + Undecaprenyl diphosphate [cytosol] + Three linked disacharide pentapeptide murein units (uncrosslinked, middle of chain) [periplasm]
   Genes: WP_082365292.1 or WP_082365426.1 or (WP_054209203.1 and WP_082365292.1) or (WP_054209203.1 and WP_082365426.1)

11. Murein crosslinking transpeptidase 1A:(A2pm->D-ala) (periplasm) (MCTP2App)
   Three linked disacharide pentapeptide murein units (uncrosslinked, middle of chain) => 2 D-Alanine + Three disacharide linked murein units (pentapeptide crosslinked tetrapeptide (A2pm->D-ala) tetrapeptide corsslinked tetrapeptide (A2pm->D-ala)) (middle of chain)  (periplasm)
   Genes: WP_082365426.1

12. Murein D,D-carboxypeptidase (murein5px4px4p) (periplasm) (MDDCP2pp), EC 3.4.16.4
   H2O + Three disacharide linked murein units (pentapeptide crosslinked tetrapeptide (A2pm->D-ala) tetrapeptide corsslinked tetrapeptide (A2pm->D-ala)) (middle of chain) => D-Alanine + Three disacharide linked murein units (tetrapeptide crosslinked tetrapeptide (A2pm->D-ala) & tetrapeptide corsslinked tetrapeptide (A2pm->D-ala)) (middle of chain)  (periplasm)
   Genes: WP_054209885.1 or WP_082365144.1 or WP_082365498.1